Subunit: ENGASE
Organism: Homo sapiens

Predicted complexes listed under this subunit:
ENGASE, SLC40A1 [hu.MAP3]
GNS, ENGASE, FBXO3 [hu.MAP3]
GNS, ENGASE [hu.MAP2, hu.MAP3]
TSPAN7, PLD5, ENGASE [hu.MAP3]
FABP7, ENGASE, SLC40A1 [hu.MAP3]
GNS, ENGASE, FBXO3, POLDIP2 [hu.MAP3]
TSPAN7, PLD5, ENGASE, PITHD1 [hu.MAP3]
FABP7, ENGASE, SLC40A1, PEMT [hu.MAP3]
ATG9B, ENGASE, SLC40A1, PEMT [hu.MAP3]
TSPAN7, CAPN12, PLD5, ENGASE [hu.MAP3]
TSPAN7, CAPN12, PLD5, ENGASE, PITHD1 [hu.MAP3]
FABP7, ANXA9, CXADR, CAPN12, ENGASE, CLMN [hu.MAP3]
USP2, NPSR1, CAPN12, PLD5, ENGASE, OTUB2, SLC40A1, PEMT [hu.MAP3]
FABP7, SLC16A8, NTHL1, CAPN12, ENGASE, OTUB2, SLC40A1, PEMT [hu.MAP3]